Protein biosynthesis > organelle machinery > plastidial ribosome > small ribosomal subunit proteome > component psRPS10
Amborella trichopoda, MapMan bin assignment (PLAZA 5.0)

Identifier: 17.7.2.2.10
Parent bin: Protein biosynthesis > organelle machinery > plastidial ribosome > small ribosomal subunit proteome

Genes assigned to this bin (1):
- ATR0624G087
